Pathway: Lysine degradation - Actomonas lomoniglobus
KEGG pathway slom00310
Organism: Actomonas lomoniglobus (Prokaryotes > Bacteria > Verrucomicrobiota > Actomonas)
Derived from the reference map by orthology, which does not show that the pathway is active here.
Class: Metabolism > Amino acid metabolism

[Reactions]
  [Dihydrolipoyllysine-residue succinyltransferase] S-glutaryldihydrolipoyllysine => Glutaryl-CoA. Glutaryl-CoA + Enzyme N6-(dihydrolipoyl)lysine <=> CoA + [Dihydrolipoyllysine-residue succinyltransferase] S-glutaryldihydrolipoyllysine (R02571, EC 2.3.1.61). Catalysed by 2-oxoglutarate dehydrogenase E2 component (dihydrolipoamide succinyltransferase): odhB (PXH66_03425).
  Enzyme N6-(dihydrolipoyl)lysine => Enzyme N6-(lipoyl)lysine. Enzyme N6-(dihydrolipoyl)lysine + NAD+ <=> Enzyme N6-(lipoyl)lysine + NADH + H+ (R07618, EC 1.8.1.4). Catalysed by dihydrolipoyl dehydrogenase: lpdA (PXH66_03420), lpdA (PXH66_05460).
  L-Lysine <=> (3S)-3,6-Diaminohexanoate (R00461, EC 5.4.3.2). Catalysed by lysine 2,3-aminomutase: PXH66_06025.
  4-Trimethylammoniobutanal => 4-Trimethylammoniobutanoate. 4-Trimethylammoniobutanal + NAD+ + H2O <=> 4-Trimethylammoniobutanoate + NADH + H+ (R03283, EC 1.2.1.3). Catalysed by aldehyde dehydrogenase (NAD+): PXH66_20170.
